Cholesterol metabolism in Brachyspira aalborgi PC5538III lc
Subsystem of AGORA2 Brachyspira aalborgi PC5538III lc, a genome-scale metabolic model of Brachyspira aalborgi PC5538III lc, version 2.01. It holds 3 reactions and 2 genes.

- Dimethylallyl diphosphate + Isopentenyl diphosphate -> Geranyl diphosphate + Diphosphate in the cytosol. Dimethylallyltranstransferase (EC 2.5.1.1), encoded by Brachyspira_aalborgi_PC5538III_lc__.RAST.CDS.1292 and unknown genes.
- Geranyl diphosphate + Isopentenyl diphosphate -> Farnesyl diphosphate + Diphosphate in the cytosol. Geranyltranstransferase (EC 2.5.1.10), encoded by Brachyspira_aalborgi_PC5538III_lc__.RAST.CDS.1292 and unknown genes.
- Farnesyl diphosphate + Isopentenyl diphosphate -> Diphosphate + trans,trans,cis-Geranylgeranyl diphosphate in the cytosol. Farnesyltranstransferase (Trans, Trans, Cis-Geranylgeranyl Diphosphate-Generating) (EC 2.5.1.-), encoded by Brachyspira_aalborgi_PC5538III_lc__.RAST.CDS.50.

Genes: Brachyspira_aalborgi_PC5538III_lc__.RAST.CDS.1292, Brachyspira_aalborgi_PC5538III_lc__.RAST.CDS.50